Organism: Eragrostis curvula

Inferred computationally, by protein orthology, from the curated rice pathway; names of forms and residue numbers follow that pathway's proteins.

Steps in order:

Step 1. pantoyl lactone+beta-alanine->pantothenate
pantoyl lactone + b-Ala -> PanK
Location: cytosol
Catalysed by: EJB05_03619, pantoate-beta-alanine ligase activity (EC 6.3.2.1)
Where:
  pantoyl lactone = (R)-pantolactone
  b-Ala = beta-alanine zwitterion
  PanK = (R)-pantothenate
Next: step 2

Step 2. Pantothenate kinase
PanK + ATP -> ADP + PPanK
Location: cytosol
Catalysed by: Pantothenate kinase.
Where:
  PPanK = (R)-4'-phosphonatopantothenate(3-)
  Pantothenate kinase. = any of EJB05_44984, EJB05_43667, EJB05_42219, Homologues of pantothenate kinase (LOC_OS08G41790.1)
  Homologues of pantothenate kinase (LOC_OS08G41790.1) = any of EJB05_48083, EJB05_52982
Follows, from another pathway: Pantoate--beta-alanine ligase

Genes (6): EJB05_03619, EJB05_42219, EJB05_43667, EJB05_44984, EJB05_48083, EJB05_52982

These steps make up the pathway: Pantothenate and coenzyme A biosynthesis III
Plant Reactome R-ECU-1119394

Part of: Cofactor biosyntheses